Glutathione metabolism - Pontivivens ytuae
KEGG pathway poz00480
Organism: Pontivivens ytuae (Prokaryotes > Bacteria > Alphaproteobacteria > Pontivivens)
Genes are placed on KEGG's reference pathway by orthology. The organism may not use every step.
Class: Metabolism > Metabolism of other amino acids

## Glutathione biosynthesis, glutamate => glutathione (module M00118, complete in this genome)
1) L-Glutamate => gamma-L-Glutamyl-L-cysteine. ATP + L-Glutamate + L-Cysteine <=> ADP + Orthophosphate + gamma-L-Glutamyl-L-cysteine (R00894, EC 6.3.2.2). Catalysed by glutamate---cysteine ligase: I0K15_11525; glutamate---cysteine ligase / carboxylate-amine ligase: I0K15_06245.
2) gamma-L-Glutamyl-L-cysteine => Glutathione. ATP + gamma-L-Glutamyl-L-cysteine + Glycine <=> ADP + Orthophosphate + Glutathione (R00497, EC 6.3.2.3). Catalysed by glutathione synthase: gshB (I0K15_12590).

## Further reactions
* 5-Oxoproline => L-Glutamate. ATP + 5-Oxoproline + 2 H2O <=> ADP + Orthophosphate + L-Glutamate (R00251, EC 3.5.2.9). Catalysed by 5-oxoprolinase (ATP-hydrolysing): I0K15_04920.
* NADPH + Glutathione disulfide => NADP+ + Glutathione. 2 Glutathione + NADP+ <=> Glutathione disulfide + NADPH + H+ (R00115, EC 1.8.1.7). Catalysed by glutathione reductase (NADPH): gor (I0K15_16990).
* Glutathione => Glutathione disulfide. Hydrogen peroxide + 2 Glutathione <=> Glutathione disulfide + 2 H2O (R00274, EC 1.11.1.9). Catalysed by glutathione peroxidase: I0K15_18300.
* Glutathione => Cys-Gly + L-Glutamate. Glutathione + H2O <=> Cys-Gly + L-Glutamate (R00494, EC 3.4.19.13). Catalysed by gamma-glutamyltranspeptidase / glutathione hydrolase: I0K15_01140, ggt (I0K15_01290), I0K15_01725, I0K15_09640.
* Cys-Gly => Glycine + L-Cysteine. Cys-Gly + H2O <=> L-Cysteine + Glycine (R00899, EC 3.4.11.1, 3.4.11.2). Catalysed by leucyl aminopeptidase: I0K15_08055, I0K15_19365; aminopeptidase N: pepN (I0K15_01855).
* Glutathione + L-Amino acid => (5-L-Glutamyl)-L-amino acid + Cys-Gly. Glutathione + L-Amino acid <=> Cys-Gly + (5-L-Glutamyl)-L-amino acid (R01262, EC 2.3.2.2). Catalysed by gamma-glutamyltranspeptidase / glutathione hydrolase: I0K15_01140, ggt, I0K15_01725, I0K15_09640.
* RX + Glutathione => R-S-Glutathione. RX + Glutathione <=> Halide + R-S-Glutathione (R03522, EC 2.5.1.18). Catalysed by glutathione S-transferase: I0K15_00875, I0K15_05360, I0K15_06855, I0K15_08665, I0K15_10730, I0K15_12545, I0K15_15600, I0K15_19325, I0K15_19355.
* R-S-Glutathione => R-S-Cysteinylglycine + L-Glutamate. R-S-Glutathione + H2O <=> R-S-Cysteinylglycine + L-Glutamate (R03916, EC 2.3.2.2). Catalysed by gamma-glutamyltranspeptidase / glutathione hydrolase: I0K15_01140, ggt, I0K15_01725, I0K15_09640.
* R-S-Cysteinylglycine => S-Substituted L-cysteine + Glycine. R-S-Cysteinylglycine + H2O <=> S-Substituted L-cysteine + Glycine (R04951, EC 3.4.11.1, 3.4.11.2). Catalysed by leucyl aminopeptidase: I0K15_08055, I0K15_19365; aminopeptidase N: pepN.
* Glutathione <=> Cys-Gly + 5-Oxoproline (R11861, EC 4.3.2.7). Catalysed by glutathione-specific gamma-glutamylcyclotransferase: I0K15_12565.
* Glutathione => Glutathione disulfide. 2 Glutathione + ROOH <=> Glutathione disulfide + H2O + ROH (R12578, EC 1.11.1.27). Catalysed by glutaredoxin/glutathione-dependent peroxiredoxin: I0K15_06965.
* NADP+ => NADPH. Isocitrate + NADP+ <=> 2-Oxoglutarate + CO2 + NADPH + H+ (R00267, EC 1.1.1.42). Catalysed by isocitrate dehydrogenase: I0K15_17855.
* NADP+ => NADPH. beta-D-Glucose 6-phosphate + NADP+ <=> D-Glucono-1,5-lactone 6-phosphate + NADPH + H+ (R02736, EC 1.1.1.363, 1.1.1.49). Catalysed by glucose-6-phosphate 1-dehydrogenase: zwf (I0K15_11320).
* L-Ornithine => Putrescine. L-Ornithine <=> Putrescine + CO2 (R00670, EC 4.1.1.17). Catalysed by ornithine decarboxylase: I0K15_05755.
* Putrescine => Spermidine. S-Adenosylmethioninamine + Putrescine <=> 5'-Methylthioadenosine + Spermidine (R01920, EC 2.5.1.16). Catalysed by spermidine synthase: I0K15_02160, speE (I0K15_17510).
* Cadaverine => Aminopropylcadaverine. S-Adenosylmethioninamine + Cadaverine <=> 5'-Methylthioadenosine + Aminopropylcadaverine (R08359, EC 2.5.1.16). Catalysed by spermidine synthase: I0K15_02160, speE.

## Modules complete in this genome
* Glutathione biosynthesis, glutamate => glutathione (M00118)
